Tetrahydrofolate biosynthesis in Rhodoferax lacus

Class: Cofactor biosynthesis. Proteins placed by automatic annotation (unreviewed entries).

Sub-pathway: 7,8-dihydrofolate from 2-amino-4-hydroxy-6-hydroxymethyl-7,8-dihydropteridine diphosphate and 4-aminobenzoate
Step 1 of 2: dihydropteroate synthase (EC 2.5.1.15). Genes: folP (DIC66_10725, A0A3E1RC66)
  (7,8-dihydropterin-6-yl)methyl diphosphate + 4-aminobenzoate = 7,8-dihydropteroate + diphosphate [RHEA:19949]
Step 2 of 2: tetrahydrofolate synthase (EC 6.3.2.17); dihydrofolate synthase (EC 6.3.2.12). Genes: DIC66_07815 (A0A3E1REF3)
  (6S)-5,6,7,8-tetrahydrofolyl-(gamma-L-Glu)(n) + L-glutamate + ATP = (6S)-5,6,7,8-tetrahydrofolyl-(gamma-L-Glu)(n+1) + ADP + phosphate + H(+) [RHEA:10580]
  7,8-dihydropteroate + L-glutamate + ATP = 7,8-dihydrofolate + ADP + phosphate + H(+) [RHEA:23584]
  (6R)-5,10-methylenetetrahydrofolyl-(gamma-L-Glu)(n) + L-glutamate + ATP = (6R)-5,10-methylenetetrahydrofolyl-(gamma-L-Glu)(n+1) + ADP + phosphate + H(+) [RHEA:51912]
  10-formyltetrahydrofolyl-(gamma-L-Glu)(n) + L-glutamate + ATP = 10-formyltetrahydrofolyl-(gamma-L-Glu)(n+1) + ADP + phosphate + H(+) [RHEA:51904]

Sub-pathway: 5,6,7,8-tetrahydrofolate from 7,8-dihydrofolate
Step 1 of 1: dihydrofolate reductase (EC 1.5.1.3). Genes: DIC66_10335 (A0A3E1RCE7)
  (6S)-5,6,7,8-tetrahydrofolate + NADP(+) = 7,8-dihydrofolate + NADPH + H(+) [RHEA:15009]

Not placed at a step:
Other members. Genes: folK (DIC66_00185, A0A3E1RGK2)
